# Cationic antimicrobial peptide (CAMP) resistance - Campylobacter molothri
KEGG pathway cmol01503
Organism: Campylobacter molothri (Prokaryotes > Bacteria > Campylobacterota > Campylobacter)
Projected from a reference pathway through KEGG orthologs, so not all of it need apply to this organism.
Only part of this genome's gene assignments is listed here.
Class: Human Diseases > Drug resistance: antimicrobial

Interactions and regulation (reference wiring, genes placed by orthology)
  Key: -> activation, -| inhibition, => induced expression, =| repressed expression, --- binding, -+- dissociation, ..> indirect effect, -/- lost interaction, ... state change.
  cmeA/cmeE --- cmeB/cmeF
  the complex of cmeA/cmeE + cmeB/cmeF --- cmeD
  lpxA -> KDO2-lipid A

Genes
  lpxA (CMOL_0052): UDP-N-acetylglucosamine acyltransferase [K00677; EC 2.3.1.129]
  amiA (CMOL_0362): N-acetylmuramoyl-L-alanine amidase [K01448; EC 3.5.1.28]
  cmeA (CMOL_0140): membrane fusion protein, multidrug efflux system [K03585]
  cmeE (CMOL_0740): membrane fusion protein, multidrug efflux system [K03585]
  eptC (CMOL_1469): lipid A ethanolaminephosphotransferase [K03760; EC 2.7.8.43]
  htrA (CMOL_0325): serine protease Do [K04771; EC 3.4.21.107]
  cmeD (CMOL_0739): outer membrane protein [K12340]
  cmeB (CMOL_0139): multidrug efflux pump [K18138]
  cmeF (CMOL_0741): multidrug efflux pump [K18138]
